Organism: Novimethylophilus kurashikiensis. Proteins placed by automatic annotation (unreviewed entries).

Sub-pathway: heme O from protoheme
Step 1 of 1: heme o synthase (EC 2.5.1.141). Genes: cyoE (NMK_3141, A0A2R5FBB8)
  heme b + (2E,6E)-farnesyl diphosphate + H2O = Fe(II)-heme o + diphosphate [RHEA:28070]

Pathway: heme O biosynthesis (porphyrin-containing compound metabolism) in Novimethylophilus kurashikiensis.
